Glycine cleavage in Evansella cellulosilytica DSM 2522

Genome GCF_000177235.2 (Bacilli); 5 of 5 orthologous groups present.

- GcvP1, Glycine cleavage system protein P (pyridoxal-binding), N-terminal domain (COG0403; EC 1.4.4.2): BCELL_RS08500 (WP_013488287.1, 447 aa)
- GcvP2, Glycine cleavage system protein P (pyridoxal-binding), C-terminal domain (COG1003; EC 1.4.4.2): BCELL_RS08505 (WP_041808777.1, 487 aa)
- GcvT, Glycine cleavage system protein T (aminomethyltransferase) (COG0404; EC 2.1.2.10): BCELL_RS08495 (WP_013488286.1, 363 aa)
- GcvH, Glycine cleavage system protein H (lipoate-binding) (COG0509): BCELL_RS17090 (WP_013490018.1, 127 aa)
- Lpd, Dihydrolipoyl dehydrogenase (COG1249; EC 1.8.1.4): BCELL_RS06020 (WP_013487787.1, 649 aa), BCELL_RS08725 (WP_013488333.1, 475 aa), BCELL_RS13215 (WP_013489253.1, 469 aa), BCELL_RS15220 (WP_013489660.1, 473 aa), BCELL_RS15235 (WP_013489663.1, 546 aa)
